A pathway in Rattus norvegicus.

How the pathway is wired (the order is not curated; it follows the arrows of the diagram):
1. THF <=> 5,10-Methylene-THF (catalysed by Aldh1l1)
2. THF <=> 5-Methyl THF (catalysed by Mtr)
3. 5,10-Methylene-THF -> [Nucleotide synthesis]
4. 5,10-Methylene-THF <-> 5-Methyl THF (catalysed by Mthfr)
5. Methylated DNA is linked to DNA (promoted by Methyltransferases)
6. Folate -> 5-Methyl THF
7. Folate -> Creb1 [nucleus] (dashed line)
8. Creb1 [nucleus] -> Cebpb [nucleus]
9. Cebpb [nucleus] -> Aldh1l1 [nucleus]
10. Cebpb [nucleus] -> Aldh1a7 [nucleus]
11. Ethanol <-> Acetaldehyde [mitochondria] (catalysed by Adh5 (Adh4) [mitochondria], Cyp2e1 [mitochondria])
12. Ethanol -> Cyp2e1 [nucleus] (dashed line)
13. Acetaldehyde [mitochondria] <-> Acetate (catalysed by Aldh1a7 [mitochondria])
14. Cystathionine <-> Cysteine
15. Homocysteine <-> Cystathionine (catalysed by Cbs)
16. Homocysteine <-> Methionine (catalysed by Mtr)
17. Methionine <-> SAM
18. SAM <-> SAH
19. SAM -| Cyp2e1 [mitochondria]
20. SAH <-> Homocysteine

Members (9): Aldh1a7, Mtr, Cebpb, Cyp2e1, Adh4, Creb1, Aldh1l1, Mthfr, Cbs

Compounds: THF, Cystathionine, Methionine, SAM, Acetaldehyde, Acetate, SAH, Homocysteine, Folate, 5,10-Methylene-THF, Ethanol, 5-Methyl THF, Cysteine

This is the pathway: Folate-alcohol and cancer pathway hypotheses
Rattus norvegicus pathway, WikiPathways WP1589
This pathway was inferred from Homo sapiens pathway WP1589.gpml (WP1589_r141725) with a 100.0% conversion rate.
Classified as: cancer pathway; oral cavity cancer; disease pathway

As described in Hwang, et al., "The interaction of folate and alcohol consumption has been shown to have an antagonistic effect on the risk of oral cancer. Studies have demonstrated that increased intake of folate decreases the risk of oral cancer, while greater alcohol consumption has an opposite effect." This pathway is a hypothetical model for a causal role for P450 2E1 (CYP2E1) and aldehyde dehydrogenase 1 (ALDH1) in oral cancers, implicating folate (via SAM) and alcohol.

Linked pathways: Nucleotide synthesis
Diagram labels: Non-competitive inhibition; Nucleus
References:
- Hwang PH et al. (2012) Alcohol intake and folate antagonism via CYP2E1 and ALDH1: effects on oral carcinogenesis. Med Hypotheses. PMID 22100631